Pathway: Starch and sucrose metabolism - Exiguobacterium marinum
KEGG pathway emm00500
Organism: Exiguobacterium marinum (Prokaryotes > Bacteria > Bacilli > Exiguobacterium)
The steps and any description are KEGG's general ones. This genome's genes are matched to them by orthology.
Class: Metabolism > Carbohydrate metabolism

Glycogen biosynthesis, glucose-1P => glycogen/starch (module M00854, complete in this genome)
1) D-Glucose 1-phosphate => UDP-glucose. UTP + D-Glucose 1-phosphate <=> Diphosphate + UDP-glucose (R00289, EC 2.7.7.9). Catalysed by UTP--glucose-1-phosphate uridylyltransferase: galU (PTI97_09900).
2) UDP-glucose => Amylose. Reaction R00292. No gene is listed for this step.
3) From the substrate of step 1: D-Glucose 1-phosphate => ADP-glucose. ATP + D-Glucose 1-phosphate <=> Diphosphate + ADP-glucose (R00948, EC 2.7.7.27). Catalysed by glucose-1-phosphate adenylyltransferase: PTI97_03285, glgD (PTI97_03290).
4) ADP-glucose => Amylose. ADP-glucose + Amylose <=> ADP + Amylose (R02421, EC 2.4.1.21). Catalysed by starch synthase: glgA (PTI97_03295).
5) Amylose <=> Starch (R02110, EC 2.4.1.18). Catalysed by 1,4-alpha-glucan branching enzyme: PTI97_08500.

Glycogen degradation, glycogen => glucose-6P (module M00855, partly present)
1) Starch => D-Glucose 1-phosphate. Starch + Orthophosphate <=> Amylose + D-Glucose 1-phosphate (R02111, EC 2.4.1.1). Catalysed by glycogen phosphorylase: PTI97_03300; pullulanase: pulA (PTI97_01145), pulA (PTI97_09315), pulA (PTI97_10695).
2) D-Glucose 1-phosphate <=> D-Glucose 6-phosphate (R08639, EC 5.4.2.2). Catalysed by phosphoglucomutase: PTI97_03310.

Further reactions
  D-Glucose => D-Glucose 6-phosphate. ATP + D-Glucose <=> ADP + D-Glucose 6-phosphate (R00299, EC 2.7.1.2). Catalysed by glucokinase: PTI97_08460.
  beta-D-Glucose 1-phosphate <=> D-Glucose 6-phosphate (R11310, EC 5.4.2.6). Catalysed by beta-phosphoglucomutase: pgmB (PTI97_10355), pgmB (PTI97_11785).
  D-Glucose 6-phosphate <=> D-Fructose 6-phosphate (R00771, EC 5.3.1.9). Catalysed by glucose-6-phosphate isomerase: PTI97_09430.
  alpha,alpha'-Trehalose 6-phosphate => D-Glucose + D-Glucose 6-phosphate. H2O + alpha,alpha'-Trehalose 6-phosphate <=> D-Glucose + D-Glucose 6-phosphate (R00837, EC 3.2.1.93). Catalysed by trehalose-6-phosphate hydrolase: treC (PTI97_10305).
  alpha,alpha-Trehalose => alpha,alpha'-Trehalose 6-phosphate. alpha,alpha-Trehalose + Protein N(pi)-phospho-L-histidine <=> alpha,alpha'-Trehalose 6-phosphate + Protein histidine (R02780, EC 2.7.1.201). Catalysed by sugar PTS system EIIA component: PTI97_00495, PTI97_10410; trehalose PTS system EIIBC or EIIBCA component: treP (PTI97_10310).
  Cellobiose => D-Glucose. Cellobiose + H2O <=> 2 D-Glucose (R00306, EC 3.2.1.21). Catalysed by beta-glucosidase: PTI97_00105; beta-glucosidase: PTI97_01850.
  Cellobiose => 6-Phospho-beta-D-glucosyl-(1,4)-D-glucose. Protein N(pi)-phospho-L-histidine + Cellobiose <=> Protein histidine + 6-Phospho-beta-D-glucosyl-(1,4)-D-glucose (R11172, EC 2.7.1.205). Catalysed by cellobiose PTS system EIIA component: PTI97_11240; cellobiose PTS system EIIB component: PTI97_01885, PTI97_11245; cellobiose PTS system EIIC component: PTI97_01875, PTI97_11235.
  6-Phospho-beta-D-glucosyl-(1,4)-D-glucose => D-Glucose 6-phosphate + D-Glucose. 6-Phospho-beta-D-glucosyl-(1,4)-D-glucose + H2O <=> D-Glucose + D-Glucose 6-phosphate (R00839, EC 3.2.1.86). Catalysed by 6-phospho-beta-glucosidase: PTI97_11230; 6-phospho-beta-glucosidase: PTI97_00540, PTI97_01880, bglA (PTI97_07025).
  Cellodextrin => Cellobiose + D-Glucose. Cellodextrin + (n-2) H2O <=> (n-2) D-Glucose + Cellobiose (R02887, EC 3.2.1.21). Catalysed by beta-glucosidase: PTI97_00105; beta-glucosidase: PTI97_01850.
  Starch <=> Dextrin + Maltose (R02112, EC 3.2.1.1, 3.2.1.133). Catalysed by alpha-amylase: PTI97_08545, amyS (PTI97_12450); cyclomaltodextrinase / maltogenic alpha-amylase / neopullulanase: PTI97_03620.
  Maltose => D-Glucose. Maltose + H2O <=> 2 D-Glucose (R00028, EC 3.2.1.20). Catalysed by alpha-glucosidase: PTI97_00335, PTI97_12275.
  Maltose => D-Glucose + beta-D-Glucose 1-phosphate. Maltose + Orthophosphate <=> D-Glucose + beta-D-Glucose 1-phosphate (R01555, EC 2.4.1.8). Catalysed by maltose phosphorylase: PTI97_03655.
  Maltose => Maltose 6'-phosphate. Protein N(pi)-phospho-L-histidine + Maltose <=> Protein histidine + Maltose 6'-phosphate (R04111, EC 2.7.1.208). Catalysed by sugar PTS system EIIA component: PTI97_00495, PTI97_10410; maltose/glucose PTS system EIICB component: PTI97_11915; maltose PTS system EIICB or EIICBA component: PTI97_00880.
  Maltose 6'-phosphate => Maltose. Maltose 6'-phosphate + H2O <=> Maltose + Orthophosphate (R10486, EC 3.1.3.90). Catalysed by maltose 6'-phosphate phosphatase: PTI97_00875.
  Dextrin => D-Glucose. Dextrin + H2O <=> D-Glucose + Dextrin (R01791, EC 3.2.1.10). Catalysed by oligo-1,6-glucosidase: PTI97_00685, PTI97_11780.
  Cyclomaltodextrin => Maltodextrin. Cyclomaltodextrin + H2O <=> Maltodextrin (R03122, EC 3.2.1.54). Catalysed by cyclomaltodextrinase / maltogenic alpha-amylase / neopullulanase: PTI97_03620.
  Maltodextrin => Maltose. Maltodextrin + H2O <=> Maltose (R11262, EC 3.2.1.1, 3.2.1.133). Catalysed by alpha-amylase: PTI97_08545, amyS; cyclomaltodextrinase / maltogenic alpha-amylase / neopullulanase: PTI97_03620.
  Sucrose => D-Glucose + D-Fructose. Sucrose + H2O <=> D-Fructose + D-Glucose (R00801, EC 3.2.1.10, 3.2.1.20, 3.2.1.26). Catalysed by oligo-1,6-glucosidase: PTI97_00685, PTI97_11780; alpha-glucosidase: PTI97_00335, PTI97_12275; beta-fructofuranosidase: PTI97_06815, PTI97_11820.
  D-Fructose => D-Fructose 6-phosphate. ATP + D-Fructose <=> ADP + D-Fructose 6-phosphate (R00760, EC 2.7.1.4). Catalysed by fructokinase: PTI97_06805, PTI97_11505.
  Sucrose => Sucrose 6-phosphate. Sucrose + Protein N(pi)-phospho-L-histidine <=> Sucrose 6-phosphate + Protein histidine (R00811, EC 2.7.1.211). Catalysed by sucrose PTS system EIIBCA or EIIBC component: PTI97_06810, PTI97_12380.
  Sucrose 6-phosphate => D-Fructose + D-Glucose 6-phosphate. Sucrose 6-phosphate + H2O <=> D-Fructose + D-Glucose 6-phosphate (R03921, EC 3.2.1.26). Catalysed by beta-fructofuranosidase: PTI97_06815, PTI97_11820.
  Isomaltose => D-Glucose. Isomaltose + H2O <=> alpha-D-Glucose + D-Glucose (R01718, EC 3.2.1.10). Catalysed by oligo-1,6-glucosidase: PTI97_00685, PTI97_11780.
  beta-D-Glucoside => D-Glucose. beta-D-Glucoside + H2O <=> D-Glucose + ROH (R03527, EC 3.2.1.21). Catalysed by beta-glucosidase: PTI97_00105; beta-glucosidase: PTI97_01850.

Modules complete in this genome
  Glycogen biosynthesis, glucose-1P => glycogen/starch (M00854)
